Reactions with no subsystem in Haloferax volcanii DS2
Subsystem of KBase model GCF_000025685.1, a genome-scale metabolic model of Haloferax volcanii DS2. It holds 158 reactions and 93 genes.

- ATP + CoA + fa6 => PPi + AMP + fa6coa in the cytosol. FACOAL160(ISO) (EC 6.2.1.3), encoded by HVO_RS08995 and HVO_RS02325 and HVO_RS11320 and HVO_RS04310 and HVO_RS13885.
- Citrate <=> Isocitrate in the cytosol. citrate hydroxymutase (EC 4.2.1.3), encoded by HVO_RS14080 and HVO_RS07305.
- => DNA replication in the cytosol. DNA replication, encoded by ligA [HVO_RS12215] and ligA [HVO_RS19220] and gyrB [HVO_RS12250] and gyrA [HVO_RS12255] and smc [HVO_RS08015] and HVO_RS08020 and dnaG [HVO_RS15875] and HVO_RS07980.
- 35.5403 H2O + 40.1102 ATP + 0.00309647 NAD + 0.00309647 NADP + 0.00309647 CoA + 0.00309647 FAD + 0.00309647 Pyridoxal phosphate + 0.00309647 S-Adenosyl-L-methionine + 0.219088 L-Glutamate + 0.00309647 Heme + 0.00309647 Mn2+ + 0.50987 Glycine + 0.00309647 Zn2+ + 0.427934 L-Alanine + 0.135407 GTP + 0.285438 L-Lysine + 0.200831 L-Aspartate + 0.00309647 GSH + 0.00309647 Sulfate + 0.246697 L-Arginine + 0.0841036 CTP + 0.219088 L-Glutamine + 0.179456 L-Serine + 0.00309647 TPP + 0.00309647 Cu2+ + 0.127801 L-Methionine + 0.0908319 UTP + 0.00309647 Ca2+ + 0.0472019 L-Tryptophan + 0.154519 L-Phenylalanine + 0.120677 L-Tyrosine + 0.0761465 L-Cysteine + 0.00309647 Tetrahydrofolate + 0.00309647 Cl- + 0.375389 L-Leucine + 0.0110525 dATP + 0.00309647 Putrescine + 0.0792636 L-Histidine + 0.184355 L-Proline + 0.200831 L-Asparagine + 0.00309647 Co2+ + 0.352233 L-Valine + 0.211073 L-Threonine + 0.00309647 Calomide + 0.00309647 10-Formyltetrahydrofolate + 0.00309647 K+ + 0.00309647 Riboflavin + 0.0209837 dGTP + 0.00309647 Mg + 0.00309647 Spermidine + 0.241799 L-Isoleucine + 0.00309647 5-Methyltetrahydrofolate + 0.0209837 dCTP + 0.0110525 TTP + 0.00309647 Siroheme + 0.0250106 Bactoprenyl diphosphate + 0.00309647 Fe2+ + 0.00309647 fe3 + 0.00309647 ACP + 0.00309647 2-Demethylmenaquinone 8 + 0.0250106 core oligosaccharide lipid A + 0.00309647 Menaquinone 8 + 0.010648 phosphatidylethanolamine dioctadecanoyl + 0.010648 Phosphatidylglycerol dioctadecanoyl + 0.00309647 Ubiquinone-8 + 0.0250106 Peptidoglycan polymer (n subunits) + 0.010648 Diisoheptadecanoylphosphatidylethanolamine + 0.010648 Dianteisoheptadecanoylphosphatidylethanolamine + 0.010648 Diisoheptadecanoylphosphatidylglycerol + 0.010648 Dianteisoheptadecanoylphosphatidylglycerol + 0.010648 Stearoylcardiolipin (B. subtilis) + 0.010648 Isoheptadecanoylcardiolipin (B. subtilis) + 0.010648 Anteisoheptadecanoylcardiolipin (B. subtilis) + Protein biosynthesis + DNA replication + RNA transcription => 40 ADP + 39.9969 Phosphate + 0.484591 PPi + 40 H+ + 0.00309647 Dimethylbenzimidazole + 0.00309647 Cobinamide + Biomass + 0.00309647 apo-ACP + 0.0250106 Peptidoglycan polymer (n-1 subunits) in the cytosol. GramNegativeBiomass auto biomass, no gene assigned.
- Undecaprenyl-diphospho-N-acetylmuramoyl--N-acetylglucosamine-L-ala-D-glu-meso-2-6-diaminopimeloyl-D-ala-D-ala + Peptidoglycan polymer (n-1 subunits) => Bactoprenyl diphosphate + Peptidoglycan polymer (n subunits) in the cytosol. Peptidoglycan subunit synthesis, no gene assigned.
- H2O + gly-asp-L <=> Glycine + L-Aspartate in the cytosol. aminopeptidase (EC 3.4.13.18), encoded by map [HVO_RS17255] or (HVO_RS09475 and HVO_RS04235 and HVO_RS03525).
- H2O + Gly-Phe <=> Glycine + L-Phenylalanine in the cytosol. Gly-Phe aminopeptidase (EC 3.4.11.2), encoded by map [HVO_RS17255] or (HVO_RS09475 and HVO_RS04235 and HVO_RS03525).
- H2O + L-alanylglycine <=> Glycine + L-Alanine in the cytosol. aminopeptidase (EC 3.4.13.18), encoded by map [HVO_RS17255] or (HVO_RS09475 and HVO_RS04235 and HVO_RS03525).
- H2O + Gly-Tyr <=> Glycine + L-Tyrosine in the cytosol. Gly-Try aminopeptidase (EC 3.4.11.2), encoded by map [HVO_RS17255] or (HVO_RS09475 and HVO_RS04235 and HVO_RS03525).
- H2O + Gly-Gln <=> Glycine + L-Glutamine in the cytosol. aminopeptidase (EC 3.4.13.18), encoded by map [HVO_RS17255] or (HVO_RS09475 and HVO_RS04235 and HVO_RS03525).
- H2O + Gly-Cys <=> Glycine + L-Cysteine in the cytosol. Gly-Cys aminopeptidase (EC 3.4.11.2), encoded by map [HVO_RS17255] or (HVO_RS09475 and HVO_RS04235 and HVO_RS03525).
- H2O + gly-glu-L <=> L-Glutamate + Glycine in the cytosol. methionyl aminopeptidase, encoded by map [HVO_RS17255] or (HVO_RS09475 and HVO_RS04235 and HVO_RS03525).
- H2O + ala-L-glu-L <=> L-Glutamate + L-Alanine in the cytosol. methionyl aminopeptidase, encoded by map [HVO_RS17255] or (HVO_RS09475 and HVO_RS04235 and HVO_RS03525).
- 2-Oxoglutarate + 4-Hydroxy-L-glutamate <=> L-Glutamate + 4-Hydroxy-2-oxoglutarate in the cytosol. 4-Hydroxy-L-glutamate:2-oxoglutarate aminotransferase (EC 2.6.1.23), encoded by HVO_RS02575 and HVO_RS09360 and HVO_RS12410 and HVO_RS10790.
- H2O + ala-L-Thr-L <=> L-Alanine + L-Threonine in the cytosol. methionyl aminopeptidase, encoded by map [HVO_RS17255] or (HVO_RS09475 and HVO_RS04235 and HVO_RS03525).
- H2O + Ala-Gln <=> L-Alanine + L-Glutamine in the cytosol. aminopeptidase (EC 3.4.13.18), encoded by map [HVO_RS17255] or (HVO_RS09475 and HVO_RS04235 and HVO_RS03525).
- H2O + ala-L-asp-L <=> L-Alanine + L-Aspartate in the cytosol. aminopeptidase (EC 3.4.13.18), encoded by map [HVO_RS17255] or (HVO_RS09475 and HVO_RS04235 and HVO_RS03525).
- H2O + Ala-His <=> L-Alanine + L-Histidine in the cytosol. aminopeptidase (EC 3.4.13.18), encoded by map [HVO_RS17255] or (HVO_RS09475 and HVO_RS04235 and HVO_RS03525).
- H2O + H+ + met-L-ala-L <=> L-Alanine + L-Methionine in the cytosol. methionyl aminopeptidase, encoded by map [HVO_RS17255] or (HVO_RS09475 and HVO_RS04235 and HVO_RS03525).
- H2O + Gly-Met <=> Glycine + L-Methionine in the cytosol. aminopeptidase (EC 3.4.13.18), encoded by map [HVO_RS17255] or (HVO_RS09475 and HVO_RS04235 and HVO_RS03525).
- H2O + Gly-Leu <=> Glycine + L-Leucine in the cytosol. Gly-Leu aminopeptidase (EC 3.4.11.2), encoded by map [HVO_RS17255] or (HVO_RS09475 and HVO_RS04235 and HVO_RS03525).
- H2O + gly-asn-L <=> Glycine + L-Asparagine in the cytosol. methionyl aminopeptidase, encoded by map [HVO_RS17255] or (HVO_RS09475 and HVO_RS04235 and HVO_RS03525).
- CTP + 1,2-diisohexadecanoyl-sn-glycerol 3-phosphate <=> PPi + H+ + CDP-1,2-diisohexadecanoylglycerol in the cytosol. isohexadecanoyl-phosphatidate cytidylyltransferase (EC 2.7.7.41), encoded by HVO_RS06300.
- L-Serine + CDP-1,2-diisohexadecanoylglycerol => CMP + 2 H+ + Diisohexadecanoylphosphatidylserine in the cytosol. isohexadecanoyl-CDPdiacylglycerol-serine O-phosphatidyltransferase (EC 2.7.8.8), encoded by HVO_RS10195.
- 2 H+ + Diisohexadecanoylphosphatidylserine <=> CO2 + Diisohexadecanoylphosphatidylethanolamine in the cytosol. isohexadecanoyl-phosphatidylserine decarboxylase (EC 4.1.1.65), encoded by HVO_RS05415.
- Glycerol-3-phosphate + CDP-1,2-diisohexadecanoylglycerol <=> CMP + Diisohexadecanoylphosphatidylglycerophosphate in the cytosol. isohexadecanoyl-CDPdiacylglycerol:sn-glycerol-3-phosphate 3-phosphatidyltransferase (EC 2.7.8.5), encoded by HVO_RS10935.
- NADPH + H+ + 8-methyl-3-oxo-nonanoyl-ACP <=> NADP + 8-methyl-3-hydroxy-nonanoyl-ACP in the cytosol. 8-methyl-3-oxo-nonanoyl-ACP:NADP+ oxidoreductase (EC 1.1.1.0), encoded by rhcB [HVO_RS00560] and HVO_RS04285 and HVO_RS09635 and HVO_RS16780 and HVO_RS01215 and HVO_RS06130 and HVO_RS00120 and HVO_RS11020 and HVO_RS03175 and HVO_RS00145 and HVO_RS03185 and HVO_RS08185.
- NAD + TTP <=> NADP + H+ + dTDP in the cytosol. NAD kinase (dTTP) (EC 2.7.1.23), encoded by HVO_RS06725 and HVO_RS16075.
- H2O + gly-pro-L => Glycine + L-Proline in the cytosol. methionyl aminopeptidase, encoded by map [HVO_RS17255] or (HVO_RS09475 and HVO_RS04235 and HVO_RS03525).
- O2 + 2 2-Methylbutyryl-CoA => 2 H2O + 2 Tiglyl-CoA in the cytosol. (S)-2-methylbutanoyl-CoA:oxygen 2,3-oxidoreductase (EC 1.3.99.2), encoded by (HVO_RS10180 and HVO_RS10465 and HVO_RS02315 and HVO_RS11315) or HVO_RS17825.
- ATP + CoA + fa4 => PPi + AMP + fa4coa in the cytosol. FACOAL150(anteiso) (EC 6.2.1.3), encoded by HVO_RS08995 and HVO_RS02325 and HVO_RS11320 and HVO_RS04310 and HVO_RS13885.
- NADPH + H+ + 3-Oxooctodecanoyl-ACP <=> NADP + 3-Hydroxyoctodecanoyl-ACP in the cytosol. 3-Hydroxyoctodecanoyl-ACP:NADP+ oxidoreductase (EC 1.1.1.0), encoded by rhcB [HVO_RS00560] and HVO_RS09635 and HVO_RS04285 and HVO_RS03185 and HVO_RS16780 and HVO_RS01215 and HVO_RS00120 and HVO_RS06130 and HVO_RS00145 and HVO_RS11020 and HVO_RS03175 and HVO_RS08185.
- CTP + 1,2-diisotetradecanoyl-sn-glycerol 3-phosphate <=> PPi + H+ + CDP-1,2-diisotetradecanoylglycerol in the cytosol. isotetradecanoyl-phosphatidate cytidylyltransferase (EC 2.7.7.41), encoded by HVO_RS06300.
- L-Serine + CDP-1,2-diisotetradecanoylglycerol => CMP + 2 H+ + Diisotetradecanoylphosphatidylserine in the cytosol. isotetradecanoyl-CDPdiacylglycerol-serine O-phosphatidyltransferase (EC 2.7.8.8), encoded by HVO_RS10195.
- 2 H+ + Diisotetradecanoylphosphatidylserine <=> CO2 + Diisotetradecanoylphosphatidylethanolamine in the cytosol. isotetradecanoyl-phosphatidylserine decarboxylase (EC 4.1.1.65), encoded by HVO_RS05415.
- Glycerol-3-phosphate + CDP-1,2-diisotetradecanoylglycerol <=> CMP + Diisotetradecanoylphosphatidylglycerophosphate in the cytosol. isotetradecanoyl-CDPdiacylglycerol:sn-glycerol-3-phosphate 3-phosphatidyltransferase (EC 2.7.8.5), encoded by HVO_RS10935.
- ATP + H2CO3 + AIR => ADP + Phosphate + H+ + 5'-Phosphoribosyl-4-carboxy-5-aminoimidazole in the cytosol. NCAIR synthetase and NCAIR mutase, encoded by purE [HVO_RS09380] and HVO_RS09375.
- NADPH + H+ + 4-methyl-3-oxo-pentanoyl-ACP <=> NADP + 4-methyl-3-hydroxy-pentanoyl-ACP in the cytosol. 4-methyl-3-oxo-pentanoyl-ACP:NADP+ oxidoreductase (EC 1.1.1.0), encoded by rhcB [HVO_RS00560] and HVO_RS09635 and HVO_RS04285 and HVO_RS16780 and HVO_RS01215 and HVO_RS00120 and HVO_RS06130 and HVO_RS00145 and HVO_RS11020 and HVO_RS03175 and HVO_RS03185 and HVO_RS08185.
- NADPH + H+ + 10-methyl-3-oxo-undecanoyl-ACP <=> NADP + 10-methyl-3-hydroxy-undecanoyl-ACP in the cytosol. 10-methyl-3-oxo-undecanoyl-ACP:NADP+ oxidoreductase (EC 1.1.1.0), encoded by rhcB [HVO_RS00560] and HVO_RS09635 and HVO_RS04285 and HVO_RS16780 and HVO_RS01215 and HVO_RS00120 and HVO_RS06130 and HVO_RS00145 and HVO_RS11020 and HVO_RS03175 and HVO_RS03185 and HVO_RS08185.
- H2O + AIR <=> 0.5 O2 + Phosphate + H+ + Glycolaldehyde + Toxopyrimidine in the cytosol. 4-amino-5-hydroxymethyl-2-methylpyrimidine synthetase, encoded by thiC [HVO_RS15055].
- Acetyl-CoA + Carboxybiotin-carboxyl-carrier protein => Malonyl-CoA + Holo-[carboxylase] in the cytosol. Acetyl-CoA:carbon-dioxide ligase (ADP-forming) (EC 6.4.1.2), encoded by HVO_RS16615.
- => RNA transcription in the cytosol. RNA transcription, encoded by HVO_RS09145.
- 2 H2O + Arabinan => 3 L-Arabinose in the cytosol. alpha-N-arabinofuranosidase (EC 3.2.1.55), encoded by HVO_RS01145.
- O2 + 4 H+ + 4 Cytochrome c2+ <=> 2 H2O + 4 Cytochrome c3+ in the cytosol. Ferrocytochrome-c:oxygen oxidoreductase (EC 1.7.2.1, 1.9.3.1), encoded by (coxB [HVO_RS12610] and coxB [HVO_RS09565]) or (HVO_RS12605 and HVO_RS09045) or HVO_RS10170.
- H2O + NAD + Aminoacetaldehyde => NADH + Glycine + 2 H+ in the cytosol. aldehyde dehydrogenase (aminoacetaldehyde, NAD), encoded by xacF [HVO_RS00485] and xacF [HVO_RS00185] and HVO_RS01795 and HVO_RS04125.
- H2O + Ala-Leu => L-Alanine + L-Leucine in the cytosol. aminopeptidase (EC 3.4.13.18), encoded by map [HVO_RS17255] or (HVO_RS09475 and HVO_RS04235 and HVO_RS03525).
- ATP + CoA + fa12 => PPi + AMP + fa12coa in the cytosol. FACOAL170(anteiso) (EC 6.2.1.3), encoded by HVO_RS08995 and HVO_RS02325 and HVO_RS11320 and HVO_RS04310 and HVO_RS13885.
- fa12coa + 1-anteisoheptadecanoyl-sn-glycerol 3-phosphate => CoA + H+ + 1,2-dianteisoheptadecanoyl-sn-glycerol 3-phosphate in the cytosol. anteisoheptadecanoyl-1-acylglycerol-3-phosphate O-acyltransferase (EC 2.3.1.51), no gene assigned.
- CTP + 1,2-dianteisoheptadecanoyl-sn-glycerol 3-phosphate <=> PPi + H+ + CDP-1,2-dianteisoheptadecanoylglycerol in the cytosol. anteisoheptadecanoyl-phosphatidate cytidylyltransferase (EC 2.7.7.41), encoded by HVO_RS06300.
- L-Serine + CDP-1,2-dianteisoheptadecanoylglycerol => CMP + 2 H+ + Dianteisoheptadecanoylphosphatidylserine in the cytosol. anteisoheptadecanoyl-CDPdiacylglycerol-serine O-phosphatidyltransferase (EC 2.7.8.8), encoded by HVO_RS10195.
- 2 H+ + Dianteisoheptadecanoylphosphatidylserine <=> CO2 + Dianteisoheptadecanoylphosphatidylethanolamine in the cytosol. anteisoheptadecanoyl-phosphatidylserine decarboxylase (EC 4.1.1.65), encoded by HVO_RS05415.
- Glycerol-3-phosphate + CDP-1,2-dianteisoheptadecanoylglycerol <=> CMP + Dianteisoheptadecanoylphosphatidylglycerophosphate in the cytosol. anteisoheptadecanoyl-CDPdiacylglycerol:sn-glycerol-3-phosphate 3-phosphatidyltransferase (EC 2.7.8.5), encoded by HVO_RS10935.
- H2O + Dianteisoheptadecanoylphosphatidylglycerophosphate => Phosphate + H+ + Dianteisoheptadecanoylphosphatidylglycerol in the cytosol. anteisoheptadecanoyl-Phosphatidylglycerophosphate phosphohydrolase (EC 3.1.3.27), no gene assigned.
- 2 Dianteisoheptadecanoylphosphatidylglycerol => Glycerol + Anteisoheptadecanoylcardiolipin (B. subtilis) in the cytosol. anteisoheptadecanoyl-cardiolipin synthase, no gene assigned.
- Glycerol-3-phosphate + fa12coa => CoA + 1-anteisoheptadecanoyl-sn-glycerol 3-phosphate in the cytosol. anteisoheptadecanoyl-glycerol-3-phosphate O-acyltransferase (EC 2.3.1.15), no gene assigned.
- => Protein biosynthesis in the cytosol. Protein biosynthesis, encoded by gatB [HVO_RS07990] and ileS [HVO_RS12130] and HVO_RS05375 and HVO_RS18945 and hisS [HVO_RS13600] and alaS [HVO_RS05705] and HVO_RS02440 and gatC [HVO_RS09750] and serS [HVO_RS13905] and gatA [HVO_RS09755] and HVO_RS18975 and argS [HVO_RS06265] and cysS [HVO_RS10105] and metG [HVO_RS08580] and thrS [HVO_RS12795] and HVO_RS17870 and aspS [HVO_RS07955] and pheT [HVO_RS18955] and pheS [HVO_RS18960] and leuS [HVO_RS06875].
- NADPH + H+ + 14-methyl-3-oxo-pentadecanoyl-ACP <=> NADP + 14-methyl-3-hydroxy-pentadecanoyl-ACP in the cytosol. 14-methyl-3-oxo-pentadecanoyl-ACP:NADP+ oxidoreductase (EC 1.1.1.0), encoded by rhcB [HVO_RS00560] and HVO_RS04285 and HVO_RS09635 and HVO_RS16780 and HVO_RS01215 and HVO_RS06130 and HVO_RS00120 and HVO_RS11020 and HVO_RS03175 and HVO_RS00145 and HVO_RS03185 and HVO_RS08185.
- CTP + 1,2-dianteisopentadecanoyl-sn-glycerol 3-phosphate <=> PPi + H+ + CDP-1,2-dianteisopentadecanoylglycerol in the cytosol. anteisopentadecanoyl-phosphatidate cytidylyltransferase (EC 2.7.7.41), encoded by HVO_RS06300.
- L-Serine + CDP-1,2-dianteisopentadecanoylglycerol => CMP + 2 H+ + Dianteisopentadecanoylphosphatidylserine in the cytosol. anteisopentadecanoyl-CDPdiacylglycerol-serine O-phosphatidyltransferase (EC 2.7.8.8), encoded by HVO_RS10195.
- 2 H+ + Dianteisopentadecanoylphosphatidylserine <=> CO2 + Dianteisopentadecanoylphosphatidylethanolamine in the cytosol. anteisopentadecanoyl-phosphatidylserine decarboxylase (EC 4.1.1.65), encoded by HVO_RS05415.
- Glycerol-3-phosphate + CDP-1,2-dianteisopentadecanoylglycerol <=> CMP + Dianteisopentadecanoylphosphatidylglycerophosphate in the cytosol. anteisopentadecanoyl-CDPdiacylglycerol:sn-glycerol-3-phosphate 3-phosphatidyltransferase (EC 2.7.8.5), encoded by HVO_RS10935.
- NADH + H+ + (2E)-Decenoyl-CoA => NAD + Decanoyl-CoA in the cytosol. acyl-CoA dehydrogenase (decanoyl-CoA), encoded by HVO_RS02315 and HVO_RS10465 and HVO_RS10180 and HVO_RS11315.
- ALCTT <=> 2-Oxo-3-hydroxyisovalerate in the cytosol. 2-Acetolactate methylmutase (EC 5.4.99.3), encoded by ilvC [HVO_RS11970].
- H2O + 5-Hydroxyisourate => CO2 + H+ + (R)-Allantoin in the cytosol. rxn04132, no gene assigned.
- ATP + CoA + fa1 => PPi + AMP + fa1coa in the cytosol. FACOAL140(ISO) (EC 6.2.1.3), encoded by HVO_RS08995 and HVO_RS02325 and HVO_RS11320 and HVO_RS04310 and HVO_RS13885.
- H2O + alpha-Methyl-D-glucoside <=> D-Glucose + Methanol in the cytosol. beta-glucosidase (methyl-alpha-D-glucoside) (EC 3.2.1.21), encoded by HVO_RS14735 and HVO_RS14740.
- H2O + beta-Methylglucoside <=> D-Glucose + Methanol in the cytosol. beta-glucosidase (EC 3.2.1.21), encoded by HVO_RS14735 and HVO_RS14740.
- H+ + Malonate => CO2 + Acetate in the cytosol. malonate carboxy-lyase (biotin-independent/biotin-dependent) (EC 4.1.1.88, 4.1.1.89), encoded by HVO_RS16645.
- Quinol + 2 NO <=> H2O + Chinone + Nitrous oxide in the cytosol. Nitrous-oxide:(acceptor) oxidoreductase (NO-forming) (EC 1.7.99.7), encoded by HVO_RS15015.
- 4a-Hydroxytetrahydrobiopterin <=> H2O + Dihydrobiopterin in the cytosol. 4a-hydroxytetrahydrobiopterin hydro-lyase (EC 4.2.1.96), encoded by HVO_RS15815.
- ATP + CoA + fa11 => PPi + AMP + fa11coa in the cytosol. FACOAL170(ISO) (EC 6.2.1.3), encoded by HVO_RS08995 and HVO_RS02325 and HVO_RS11320 and HVO_RS04310 and HVO_RS13885.
- fa11coa + 1-isoheptadecanoyl-sn-glycerol 3-phosphate => CoA + H+ + 1,2-diisoheptadecanoyl-sn-glycerol 3-phosphate in the cytosol. isoheptadecanoyl-1-acylglycerol-3-phosphate O-acyltransferase (EC 2.3.1.51), no gene assigned.
- CTP + 1,2-diisoheptadecanoyl-sn-glycerol 3-phosphate <=> PPi + H+ + CDP-1,2-diisoheptadecanoylglycerol in the cytosol. isoheptadecanoyl-phosphatidate cytidylyltransferase (EC 2.7.7.41), encoded by HVO_RS06300.
- L-Serine + CDP-1,2-diisoheptadecanoylglycerol => CMP + 2 H+ + Diisoheptadecanoylphosphatidylserine in the cytosol. isoheptadecanoyl-CDPdiacylglycerol-serine O-phosphatidyltransferase (EC 2.7.8.8), encoded by HVO_RS10195.
- 2 H+ + Diisoheptadecanoylphosphatidylserine <=> CO2 + Diisoheptadecanoylphosphatidylethanolamine in the cytosol. isoheptadecanoyl-phosphatidylserine decarboxylase (EC 4.1.1.65), encoded by HVO_RS05415.
- Glycerol-3-phosphate + CDP-1,2-diisoheptadecanoylglycerol <=> CMP + Diisoheptadecanoylphosphatidylglycerophosphate in the cytosol. isoheptadecanoyl-CDPdiacylglycerol:sn-glycerol-3-phosphate 3-phosphatidyltransferase (EC 2.7.8.5), encoded by HVO_RS10935.
- H2O + Diisoheptadecanoylphosphatidylglycerophosphate => Phosphate + H+ + Diisoheptadecanoylphosphatidylglycerol in the cytosol. isoheptadecanoyl-Phosphatidylglycerophosphate phosphohydrolase (EC 3.1.3.27), no gene assigned.
- 2 Diisoheptadecanoylphosphatidylglycerol => Glycerol + Isoheptadecanoylcardiolipin (B. subtilis) in the cytosol. isoheptadecanoyl-cardiolipin synthase, no gene assigned.
- Glycerol-3-phosphate + fa11coa => CoA + 1-isoheptadecanoyl-sn-glycerol 3-phosphate in the cytosol. isoheptadecanoyl-glycerol-3-phosphate O-acyltransferase (EC 2.3.1.15), no gene assigned.
- D-glucose-6-phosphate <=> D-fructose-6-phosphate in the cytosol. D-glucose-6-phosphate aldose-ketose-isomerase (EC 5.3.1.9), encoded by HVO_RS14135.
- ATP + CoA + fa3 => PPi + AMP + fa3coa in the cytosol. FACOAL150(ISO) (EC 6.2.1.3), encoded by HVO_RS08995 and HVO_RS02325 and HVO_RS11320 and HVO_RS04310 and HVO_RS13885.
- CTP + 1,2-diisopentadecanoyl-sn-glycerol 3-phosphate <=> PPi + H+ + CDP-1,2-diisopentadecanoylglycerol in the cytosol. isopentadecanoyl-phosphatidate cytidylyltransferase (EC 2.7.7.41), encoded by HVO_RS06300.
- Glycerol-3-phosphate + CDP-1,2-diisopentadecanoylglycerol <=> CMP + Diisopentadecanoylphosphatidylglycerophosphate in the cytosol. isopentadecanoyl-CDPdiacylglycerol:sn-glycerol-3-phosphate 3-phosphatidyltransferase (EC 2.7.8.5), encoded by HVO_RS10935.
- L-Serine + CDP-1,2-diisopentadecanoylglycerol => CMP + 2 H+ + Diisopentadecanoylphosphatidylserine in the cytosol. isopentadecanoyl-CDPdiacylglycerol-serine O-phosphatidyltransferase (EC 2.7.8.8), encoded by HVO_RS10195.
- 2 H+ + Diisopentadecanoylphosphatidylserine <=> CO2 + Diisopentadecanoylphosphatidylethanolamine in the cytosol. isopentadecanoyl-phosphatidylserine decarboxylase (EC 4.1.1.65), encoded by HVO_RS05415.
- NADPH + H+ + 6-methyl-3-oxo-heptanoyl-ACP <=> NADP + 6-methyl-3-hydroxy-heptanoyl-ACP in the cytosol. 6-methyl-3-oxo-heptanoyl-ACP:NADP+ oxidoreductase (EC 1.1.1.0), encoded by rhcB [HVO_RS00560] and HVO_RS09635 and HVO_RS04285 and HVO_RS03185 and HVO_RS16780 and HVO_RS01215 and HVO_RS00120 and HVO_RS06130 and HVO_RS00145 and HVO_RS11020 and HVO_RS03175 and HVO_RS08185.
- NADH + H+ + (2E)-Dodecenoyl-CoA => NAD + Lauroyl-CoA in the cytosol. acyl-CoA dehydrogenase (dodecanoyl-CoA), encoded by HVO_RS02315 and HVO_RS10465 and HVO_RS10180 and HVO_RS11315.
- Lauroyl-CoA + ACP => CoA + Dodecanoyl-ACP in the cytosol. [Acyl-carrier-protein] acetyltransferase, no gene assigned.
- H2O + 5-Hydroxyisourate => CO2 + H+ + Allantoin in the cytosol. rxn04133, no gene assigned.
- O2 + 2 Isobutyryl-CoA => 2 H2O + 2 Methacrylyl-CoA in the cytosol. 2-Methylpropanoyl-CoA:oxygen 2,3-oxidoreductase (EC 1.3.99.2), encoded by HVO_RS17825.
- NADPH + H+ + 12-methyl-3-oxo-tridecanoyl-ACP <=> NADP + 12-methyl-3-hydroxy-tridecanoyl-ACP in the cytosol. 12-methyl-3-oxo-tridecanoyl-ACP:NADP+ oxidoreductase (EC 1.1.1.0), encoded by rhcB [HVO_RS00560] and HVO_RS09635 and HVO_RS04285 and HVO_RS16780 and HVO_RS01215 and HVO_RS00120 and HVO_RS06130 and HVO_RS00145 and HVO_RS11020 and HVO_RS03175 and HVO_RS03185 and HVO_RS08185.
- H2O + Adenosine 3-5-bisphosphate => Phosphate + AMP in the cytosol. Adenosine 3',5'-bisphosphate 3'-phosphohydrolase (EC 3.1.3.7), no gene assigned.
- O2 + 2 2-Octaprenylphenol => 2 2-Octaprenyl-6-hydroxyphenol in the cytosol. 2-octaprenylphenol hydroxylase, no gene assigned.
- Isopentenyldiphosphate + all-trans-Heptaprenyl diphosphate => PPi + H+ + Farnesylfarnesylgeraniol in the cytosol. rxn12008 (EC 2.5.1.-), no gene assigned.
- O2 + 2-Octaprenyl-6-methoxyphenol => H2O + 2-Octaprenyl-6-methoxy-1,4-benzoquinone in the cytosol. 2-octaprenyl-6-methoxyphenol hydroxylase, no gene assigned.
- NADH + L-Serine + H+ + Tetrahydropteroyltri-L-glutamate => H2O + NAD + Glycine + 5-Methyltetrahydropteroyltri-L-glutamate in the cytosol. 5-methyltetrahydropteroyltri-l-glutamate synthesis, no gene assigned.
- 2 Phosphatidylglycerol dioctadecanoyl => Glycerol + Stearoylcardiolipin (B. subtilis) in the cytosol. stearoyl-cardiolipin synthase, no gene assigned.
- H+ + 5-Methylthioadenosine + L-Homoserine => H2O + S-Adenosyl-L-methionine in the cytosol. S-Adenosyl-L-methionine hydrolase (EC 3.3.1.2), no gene assigned.
- S-Adenosyl-L-methionine + Tetrahydropteroyltri-L-glutamate => S-Adenosyl-homocysteine + H+ + 5-Methyltetrahydropteroyltri-L-glutamate in the cytosol. Methyltransferase (EC 2.1.1.-), encoded by HVO_RS17950 and HVO_RS17955.
- NAD + 4-Hydroxy-benzylalcohol => NADH + H+ + p-Hydroxybenzaldehyde in the cytosol. 4-hydroxy-benzyl-alcohol dehydrogenase, no gene assigned.
- H+ + strcoa + 1-octadecanoyl-sn-glycerol 3-phosphate => CoA + 1,2-dioctadecanoyl-sn-glycerol 3-phosphate in the cytosol. stearoyl-1-acylglycerol-3-phosphate O-acyltransferase (EC 2.3.1.51), no gene assigned.
- NADPH + H+ + 13-methyl-3-oxo-tetra-decanoyl-ACP <=> NADP + 13-methyl-3-hydroxy-tetra-decanoyl-ACP in the cytosol. 13-methyl-3-oxo-tetra-decanoyl-ACP:NADP+ oxidoreductase (EC 1.1.1.0), encoded by rhcB [HVO_RS00560] and HVO_RS09635 and HVO_RS04285 and HVO_RS03185 and HVO_RS16780 and HVO_RS01215 and HVO_RS00120 and HVO_RS06130 and HVO_RS00145 and HVO_RS11020 and HVO_RS03175 and HVO_RS08185.
- 13-methyl-3-hydroxy-tetra-decanoyl-ACP => H2O + 13-methyl-trans-tetra-dec-2-enoyl-ACP in the cytosol. 13-methyl-3-hydroxy-tetra-decanoyl-ACP hydro-lyase (EC 4.2.1.0), no gene assigned.
- NADH + H+ + 13-methyl-trans-tetra-dec-2-enoyl-ACP => NAD + 13-methyl-tetra-decanoyl-ACP in the cytosol. 13-methyl-trans-tetra-dec-2-enoyl-ACP:NAD+ oxidoreductase (A-specific) (EC 1.3.1.0), no gene assigned.
- Malonyl-acyl-carrierprotein- + 13-methyl-tetra-decanoyl-ACP => CO2 + ACP + 15-methyl-3-oxo-hexa-decanoyl-ACP in the cytosol. 13-methyl-tetra-decanoyl-ACP:malonyl-[acyl-carrier-protein] C-acyltransferase (decarboxylating) (EC 2.3.1.0), no gene assigned.
- 2-Methylbutyryl-CoA + ACP => CoA + H+ + 2-methylbutyryl-ACP in the cytosol. 2-methylbutanoyl-CoA:[acyl-carrier-protein] transferase (EC 2.3.1.0), no gene assigned.
- Malonyl-acyl-carrierprotein- + 2-methylbutyryl-ACP => CO2 + ACP + 4-methyl-3-oxo-hexanoyl-ACP in the cytosol. 4-methyl-3-oxo-hexanoyl-ACP:malonyl-[acyl-carrier-protein] C-acyltransferase (decarboxylating) (EC 2.3.1.0), no gene assigned.
- Myristoyl-CoA + ACP => CoA + Myristoyl-ACP in the cytosol. [Acyl-carrier-protein] acetyltransferase, no gene assigned.
- Isovaleryl-CoA + ACP => CoA + H+ + isovaleryl-ACP in the cytosol. 3-methylbutanoyl-CoA:[acyl-carrier-protein] transferase (EC 2.3.1.0), no gene assigned.
- Malonyl-acyl-carrierprotein- + isovaleryl-ACP => CO2 + ACP + 5-methyl-3-oxo-hexanoyl-ACP in the cytosol. 3-methylbutanoyl-ACP:malonyl-[acyl-carrier-protein] C-acyltransferase (decarboxylating) (EC 2.3.1.0), no gene assigned.
- NADPH + H+ + 5-methyl-3-oxo-hexanoyl-ACP <=> NADP + 5-methyl-3-hydroxy-hexanoyl-ACP in the cytosol. 5-methyl-3-oxo-hexanoyl-ACP:NADP+ oxidoreductase (EC 1.1.1.0), encoded by rhcB [HVO_RS00560] and HVO_RS04285 and HVO_RS09635 and HVO_RS03185 and HVO_RS16780 and HVO_RS01215 and HVO_RS06130 and HVO_RS00120 and HVO_RS11020 and HVO_RS00145 and HVO_RS03175 and HVO_RS08185.
- 5-methyl-3-hydroxy-hexanoyl-ACP => H2O + 5-methyl-trans-hex-2-enoyl-ACP in the cytosol. 5-methyl-3-hydroxy-hexanoyl-ACP hydro-lyase (EC 4.2.1.0), no gene assigned.
- NADPH + H+ + 5-methyl-trans-hex-2-enoyl-ACP => NADP + 5-methyl-hexanoyl-ACP in the cytosol. 5-methyl-trans-hex-2-enoyl-ACP:NADP+ oxidoreductase (A-specific) (EC 1.3.1.0), no gene assigned.
- Malonyl-acyl-carrierprotein- + 5-methyl-hexanoyl-ACP => CO2 + ACP + 7-methyl-3-oxo-octanoyl-ACP in the cytosol. 5-methyl-hexanoyl-ACP:malonyl-[acyl-carrier-protein] C-acyltransferase (decarboxylating) (EC 2.3.1.0), no gene assigned.
- NADPH + H+ + 7-methyl-3-oxo-octanoyl-ACP <=> NADP + 7-methyl-3-hydroxy-octanoyl-ACP in the cytosol. 7-methyl-3-oxo-octanoyl-ACP:NADP+ oxidoreductase (EC 1.1.1.0), encoded by rhcB [HVO_RS00560] and HVO_RS04285 and HVO_RS09635 and HVO_RS03185 and HVO_RS16780 and HVO_RS01215 and HVO_RS06130 and HVO_RS00120 and HVO_RS11020 and HVO_RS00145 and HVO_RS03175 and HVO_RS08185.
- 7-methyl-3-hydroxy-octanoyl-ACP => H2O + 7-methyl-trans-oct-2-enoyl-ACP in the cytosol. 7-methyl-3-hydroxy-octanoyl-ACP hydro-lyase (EC 4.2.1.0), no gene assigned.
- NADPH + H+ + 7-methyl-trans-oct-2-enoyl-ACP => NADP + 7-methyl-octanoyl-ACP in the cytosol. 7-methyl-trans-oct-2-enoyl-ACP:NADP+ oxidoreductase (A-specific) (EC 1.3.1.0), no gene assigned.
- Malonyl-acyl-carrierprotein- + 7-methyl-octanoyl-ACP => CO2 + ACP + 9-methyl-3-oxo-decanoyl-ACP in the cytosol. 7-methyl-octanoyl-ACP:malonyl-[acyl-carrier-protein] C-acyltransferase (decarboxylating) (EC 2.3.1.0), no gene assigned.
- NADPH + H+ + 9-methyl-3-oxo-decanoyl-ACP <=> NADP + 9-methyl-3-hydroxy-decanoyl-ACP in the cytosol. 9-methyl-3-oxo-decanoyl-ACP:NADP+ oxidoreductase (EC 1.1.1.0), encoded by rhcB [HVO_RS00560] and HVO_RS09635 and HVO_RS04285 and HVO_RS16780 and HVO_RS01215 and HVO_RS00120 and HVO_RS06130 and HVO_RS00145 and HVO_RS11020 and HVO_RS03175 and HVO_RS03185 and HVO_RS08185.
- 9-methyl-3-hydroxy-decanoyl-ACP => H2O + 9-methyl-trans-dec-2-enoyl-ACP in the cytosol. 9-methyl-3-hydroxy-decanoyl-ACP hydro-lyase (EC 4.2.1.0), no gene assigned.
- NADH + H+ + 9-methyl-trans-dec-2-enoyl-ACP => NAD + 9-methyl-decanoyl-ACP in the cytosol. 9-methyl-trans-dec-2-enoyl-ACP:NAD+ oxidoreductase (A-specific) (EC 1.3.1.0), no gene assigned.
- Malonyl-acyl-carrierprotein- + 9-methyl-decanoyl-ACP => CO2 + ACP + 11-methyl-3-oxo-dodecanoyl-ACP in the cytosol. 9-methyl-decanoyl-ACP:malonyl-[acyl-carrier-protein] C-acyltransferase (decarboxylating) (EC 2.3.1.0), no gene assigned.
- NADPH + H+ + 11-methyl-3-oxo-dodecanoyl-ACP <=> NADP + 11-methyl-3-hydroxy-dodecanoyl-ACP in the cytosol. 11-methyl-3-oxo-dodecanoyl-ACP:NADP+ oxidoreductase (EC 1.1.1.0), encoded by rhcB [HVO_RS00560] and HVO_RS09635 and HVO_RS04285 and HVO_RS16780 and HVO_RS01215 and HVO_RS00120 and HVO_RS06130 and HVO_RS00145 and HVO_RS11020 and HVO_RS03175 and HVO_RS03185 and HVO_RS08185.
- 11-methyl-3-hydroxy-dodecanoyl-ACP => H2O + 11-methyl-trans-dodec-2-enoyl-ACP in the cytosol. 11-methyl-3-hydroxy-dodecanoyl-ACP hydro-lyase (EC 4.2.1.0), no gene assigned.
- NADH + H+ + 11-methyl-trans-dodec-2-enoyl-ACP => NAD + 11-methyl-dodecanoyl-ACP in the cytosol. 11-methyl-trans-dodec-2-enoyl-ACP:NAD+ oxidoreductase (A-specific) (EC 1.3.1.0), no gene assigned.
- Malonyl-acyl-carrierprotein- + 11-methyl-dodecanoyl-ACP => CO2 + ACP + 13-methyl-3-oxo-tetra-decanoyl-ACP in the cytosol. 11-methyl-dodecanoyl-ACP:malonyl-[acyl-carrier-protein] C-acyltransferase (decarboxylating) (EC 2.3.1.0), no gene assigned.
- NADPH + H+ + 4-methyl-3-oxo-hexanoyl-ACP <=> NADP + 4-methyl-3-hydroxy-hexanoyl-ACP in the cytosol. 4-methyl-3-oxo-hexanoyl-ACP:NADP+ oxidoreductase (EC 1.1.1.0), encoded by rhcB [HVO_RS00560] and HVO_RS09635 and HVO_RS04285 and HVO_RS03185 and HVO_RS16780 and HVO_RS01215 and HVO_RS00120 and HVO_RS06130 and HVO_RS00145 and HVO_RS11020 and HVO_RS03175 and HVO_RS08185.
- 4-methyl-3-hydroxy-hexanoyl-ACP => H2O + 4-methyl-trans-hex-2-enoyl-ACP in the cytosol. 4-methyl-3-hydroxy-hexanoyl-ACP hydro-lyase (EC 4.2.1.0), no gene assigned.
- NADPH + H+ + 4-methyl-trans-hex-2-enoyl-ACP => NADP + 4-methyl-hexanoyl-ACP in the cytosol. 4-methyl-trans-hex-2-enoyl-ACP:NADP+ oxidoreductase (A-specific) (EC 1.3.1.0), no gene assigned.
- Malonyl-acyl-carrierprotein- + 4-methyl-hexanoyl-ACP => CO2 + ACP + 6-methyl-3-oxo-octanoyl-ACP in the cytosol. 4-methyl-hexanoyl-ACP:malonyl-[acyl-carrier-protein] C-acyltransferase (decarboxylating) (EC 2.3.1.0), no gene assigned.
- NADPH + H+ + 6-methyl-3-oxo-octanoyl-ACP <=> NADP + 6-methyl-3-hydroxy-octanoyl-ACP in the cytosol. 6-methyl-3-oxo-octanoyl-ACP:NADP+ oxidoreductase (EC 1.1.1.0), encoded by rhcB [HVO_RS00560] and HVO_RS04285 and HVO_RS09635 and HVO_RS16780 and HVO_RS01215 and HVO_RS06130 and HVO_RS00120 and HVO_RS11020 and HVO_RS03175 and HVO_RS00145 and HVO_RS03185 and HVO_RS08185.
- 6-methyl-3-hydroxy-octanoyl-ACP => H2O + 6-methyl-trans-oct-2-enoyl-ACP in the cytosol. 6-methyl-3-hydroxy-octanoyl-ACP hydro-lyase (EC 4.2.1.0), no gene assigned.
- NADH + H+ + 6-methyl-trans-oct-2-enoyl-ACP => NAD + 6-methyl-octanoyl-ACP in the cytosol. 6-methyl-trans-oct-2-enoyl-ACP:NAD+ oxidoreductase (A-specific) (EC 1.3.1.0), no gene assigned.
- Malonyl-acyl-carrierprotein- + 6-methyl-octanoyl-ACP => CO2 + ACP + 8-methyl-3-oxo-decanoyl-ACP in the cytosol. 6-methyl-octanoyl-ACP:malonyl-[acyl-carrier-protein] C-acyltransferase (decarboxylating) (EC 2.3.1.0), no gene assigned.
- NADPH + H+ + 8-methyl-3-oxo-decanoyl-ACP <=> NADP + 8-methyl-3-hydroxy-decanoyl-ACP in the cytosol. 8-methyl-3-oxo-decanoyl-ACP:NADP+ oxidoreductase (EC 1.1.1.0), encoded by rhcB [HVO_RS00560] and HVO_RS09635 and HVO_RS04285 and HVO_RS16780 and HVO_RS01215 and HVO_RS00120 and HVO_RS06130 and HVO_RS00145 and HVO_RS11020 and HVO_RS03175 and HVO_RS03185 and HVO_RS08185.
- 8-methyl-3-hydroxy-decanoyl-ACP => H2O + 8-methyl-trans-dec-2-enoyl-ACP in the cytosol. 8-methyl-3-hydroxy-decanoyl-ACP hydro-lyase (EC 4.2.1.0), no gene assigned.
- NADH + H+ + 8-methyl-trans-dec-2-enoyl-ACP => NAD + 8-methyl-decanoyl-ACP in the cytosol. 8-methyl-trans-dec-2-enoyl-ACP:NAD+ oxidoreductase (A-specific) (EC 1.3.1.0), no gene assigned.
- Malonyl-acyl-carrierprotein- + 8-methyl-decanoyl-ACP => CO2 + ACP + 10-methyl-3-oxo-dodecanoyl-ACP in the cytosol. 8-methyl-decanoyl-ACP:malonyl-[acyl-carrier-protein] C-acyltransferase (decarboxylating) (EC 2.3.1.0), no gene assigned.
- NADPH + H+ + 10-methyl-3-oxo-dodecanoyl-ACP <=> NADP + 10-methyl-3-hydroxy-dodecanoyl-ACP in the cytosol. 10-methyl-3-oxo-dodecanoyl-ACP:NADP+ oxidoreductase (EC 1.1.1.0), encoded by rhcB [HVO_RS00560] and HVO_RS09635 and HVO_RS04285 and HVO_RS16780 and HVO_RS01215 and HVO_RS00120 and HVO_RS06130 and HVO_RS00145 and HVO_RS11020 and HVO_RS03175 and HVO_RS03185 and HVO_RS08185.
- 10-methyl-3-hydroxy-dodecanoyl-ACP => H2O + 10-methyl-trans-dodec-2-enoyl-ACP in the cytosol. 10-methyl-3-hydroxy-dodecanoyl-ACP hydro-lyase (EC 4.2.1.0), no gene assigned.
- NADPH + H+ + 10-methyl-trans-dodec-2-enoyl-ACP => NADP + 10-methyl-dodecanoyl-ACP in the cytosol. 10-methyl-trans-dodec-2-enoyl-ACP:NADP+ oxidoreductase (A-specific) (EC 1.3.1.0), no gene assigned.
- Malonyl-acyl-carrierprotein- + 10-methyl-dodecanoyl-ACP => CO2 + ACP + 12-methyl-3-oxo-tetra-decanoyl-ACP in the cytosol. 10-methyl-dodecanoyl-ACP:malonyl-[acyl-carrier-protein] C-acyltransferase (decarboxylating) (EC 2.3.1.0), no gene assigned.
- NADPH + H+ + 12-methyl-3-oxo-tetra-decanoyl-ACP <=> NADP + 12-methyl-3-hydroxy-tetra-decanoyl-ACP in the cytosol. 12-methyl-3-oxo-tetra-decanoyl-ACP:NADP+ oxidoreductase (EC 1.1.1.0), encoded by rhcB [HVO_RS00560] and HVO_RS09635 and HVO_RS04285 and HVO_RS03185 and HVO_RS16780 and HVO_RS01215 and HVO_RS00120 and HVO_RS06130 and HVO_RS00145 and HVO_RS11020 and HVO_RS03175 and HVO_RS08185.
- 12-methyl-3-hydroxy-tetra-decanoyl-ACP => H2O + 12-methyl-trans-tetra-dec-2-enoyl-ACP in the cytosol. 12-methyl-3-hydroxy-tetra-decanoyl-ACP hydro-lyase (EC 4.2.1.0), no gene assigned.
- NADH + H+ + 12-methyl-trans-tetra-dec-2-enoyl-ACP => NAD + 12-methyl-tetra-decanoyl-ACP in the cytosol. 12-methyl-trans-tetra-dec-2-enoyl-ACP:NAD+ oxidoreductase (A-specific) (EC 1.3.1.0), no gene assigned.
- Malonyl-acyl-carrierprotein- + 12-methyl-tetra-decanoyl-ACP => CO2 + ACP + 14-methyl-3-oxo-hexa-decanoyl-ACP in the cytosol. 12-methyl-tetra-decanoyl-ACP:malonyl-[acyl-carrier-protein] C-acyltransferase (decarboxylating) (EC 2.3.1.0), no gene assigned.
- NADPH + H+ + 14-methyl-3-oxo-hexa-decanoyl-ACP <=> NADP + 14-methyl-3-hydroxy-hexa-decanoyl-ACP in the cytosol. 14-methyl-3-oxo-hexa-decanoyl-ACP:NADP+ oxidoreductase (EC 1.1.1.0), encoded by rhcB [HVO_RS00560] and HVO_RS09635 and HVO_RS04285 and HVO_RS16780 and HVO_RS01215 and HVO_RS00120 and HVO_RS06130 and HVO_RS00145 and HVO_RS11020 and HVO_RS03175 and HVO_RS03185 and HVO_RS08185.
- 14-methyl-3-hydroxy-hexa-decanoyl-ACP => H2O + 14-methyl-trans-hexa-dec-2-enoyl-ACP in the cytosol. 14-methyl-3-hydroxy-hexa-decanoyl-ACP hydro-lyase (EC 4.2.1.0), no gene assigned.
- NADPH + H+ + 14-methyl-trans-hexa-dec-2-enoyl-ACP => NADP + 14-methyl-hexa-decanoyl-ACP in the cytosol. 14-methyl-trans-hexa-dec-2-enoyl-ACP:NADP+ oxidoreductase (A-specific) (EC 1.3.1.0), no gene assigned.
- CoA + 2 H+ + 14-methyl-hexa-decanoyl-ACP => fa12coa + ACP in the cytosol. 14-methyl-hexa-decanoyl-ACP:[acyl-carrier-protein] transferase (EC 2.3.1.0), no gene assigned.
- NADPH + H+ + 15-methyl-3-oxo-hexa-decanoyl-ACP <=> NADP + 15-methyl-3-hydroxy-hexa-decanoyl-ACP in the cytosol. 15-methyl-3-oxo-hexa-decanoyl-ACP:NADP+ oxidoreductase (EC 1.1.1.0), encoded by rhcB [HVO_RS00560] and HVO_RS04285 and HVO_RS09635 and HVO_RS03185 and HVO_RS16780 and HVO_RS01215 and HVO_RS06130 and HVO_RS00120 and HVO_RS11020 and HVO_RS00145 and HVO_RS03175 and HVO_RS08185.
- 15-methyl-3-hydroxy-hexa-decanoyl-ACP => H2O + 15-methyl-trans-hexa-dec-2-enoyl-ACP in the cytosol. 15-methyl-3-hydroxy-hexa-decanoyl-ACP hydro-lyase (EC 4.2.1.0), no gene assigned.
- NADPH + H+ + 15-methyl-trans-hexa-dec-2-enoyl-ACP => NADP + 15-methyl-hexa-decanoyl-ACP in the cytosol. 15-methyl-trans-hexa-dec-2-enoyl-ACP:NADP+ oxidoreductase (A-specific) (EC 1.3.1.0), no gene assigned.
- CoA + 2 H+ + 15-methyl-hexa-decanoyl-ACP => fa11coa + ACP in the cytosol. 15-methyl-hexa-decanoyl-ACP:[acyl-carrier-protein] transferase (EC 2.3.1.0), no gene assigned.
- H2O + trdox + Peptide-L-methionine <=> trdrd + Peptide-L-methionine (R)-S-oxide in the cytosol. peptide-methionine:thioredoxin-disulfide S-oxidoreductase (EC 1.8.4.12), encoded by msrB [HVO_RS15440].
- H2O2 + trdrd => 2 H2O + trdox in the cytosol. hydrogen peroxide reductase (thioredoxin) (EC 1.11.1.-), encoded by trxA [HVO_RS09315] and trxA [HVO_RS11165] and HVO_RS06805.
- TPP + ALCTT <=> Pyruvate + 2-Hydroxyethyl-ThPP in the cytosol. 2-Acetolactate pyruvate-lyase (carboxylating) (EC 2.2.1.6), encoded by ilvB [HVO_RS11980] and HVO_RS04205 and ilvN [HVO_RS11975].
- 2-Oxobutyrate + 2-Hydroxyethyl-ThPP <=> TPP + 2-Aceto-2-hydroxybutanoate in the cytosol. (S)-2-Aceto-2-hydroxybutanoate pyruvate-lyase (carboxylating) (EC 2.2.1.6), encoded by ilvB [HVO_RS11980] and HVO_RS04205 and ilvN [HVO_RS11975].